Organism: Marinobacter lipolyticus SM19. Proteins placed by automatic annotation (unreviewed entries).

Sub-pathway: menaquinol from 1,4-dihydroxy-2-naphthoate
Step 2 of 2: demethylmenaquinone methyltransferase (EC 2.1.1.163); 2-methoxy-6-polyprenyl-1,4-benzoquinol methylase (EC 2.1.1.201). Genes: ubiE (MARLIPOL_04845, R8B403)
  a 2-demethylmenaquinol + S-adenosyl-L-methionine = a menaquinol + S-adenosyl-L-homocysteine + H(+) [RHEA:42640]
  a 2-methoxy-6-(all-trans-polyprenyl)benzene-1,4-diol + S-adenosyl-L-methionine = a 5-methoxy-2-methyl-3-(all-trans-polyprenyl)benzene-1,4-diol + S-adenosyl-L-homocysteine + H(+) [RHEA:28286]

Not placed at a step:
Other members. Genes: MARLIPOL_12515 (R8AZJ2)

Pathway: menaquinone biosynthesis (quinol/quinone metabolism) in Marinobacter lipolyticus SM19.
